MapMan bin: Phytohormone action > cytokinin > perception and signal transduction > B-type ARR response activator
Species: Vanilla planifolia
Database: MapMan bin assignment (PLAZA 5.0)
Identifier: 11.4.2.4
Parent bin: Phytohormone action > cytokinin > perception and signal transduction

Genes assigned to this bin (11):
HPP92_023466, HPP92_015365, HPP92_015847, HPP92_010389, HPP92_023444, HPP92_001275, HPP92_010430, HPP92_015836, HPP92_020306, HPP92_020308, HPP92_017495
